One subsystem of Gut microbiome atlas model msp_0188, a genome-scale metabolic model of Erysipelatoclostridium sp1 (metagenomic species pangenome msp_0188): 47 reactions.
The model file names no subsystems; reactions are grouped by the subsystem or pathway that their identifiers have in BiGG, VMH, KEGG or MetaCyc, so a group may be only a fragment of its pathway.

- ATP + 2'-Deoxy-5-hydroxymethylcytidine-5'-diphosphate <-> ADP + 2'-Deoxy-5-hydroxymethylcytidine-5'-triphosphate in the cytosol. rxn00107 (EC 2.7.4.6), no gene assigned.
- ATP + UDP <-> ADP + UTP in the cytosol. ATP:nucleoside-diphosphate phosphatransferase (EC 2.7.4.6), no gene assigned.
- UTP + Cytidine -> UDP + CMP in the cytosol. UTP:cytidine 5'-phosphotransferase (EC 2.7.1.48), no gene assigned.
- ATP + NH3 + UTP <-> ADP + Phosphate + CTP + 2 H+ in the cytosol. UTP:ammonia ligase(ADP-forming) (EC 6.3.4.2), no gene assigned.
- ATP + CDP <-> ADP + CTP in the cytosol. ATP:nucleoside-diphosphate phosphatransferase (EC 2.7.4.6), no gene assigned.
- H2O + ATP + L-Glutamine + UTP -> ADP + Phosphate + L-Glutamate + CTP + 2 H+ in the cytosol. UTP:ammonia ligase(ADP-forming) (EC 6.3.4.2), no gene assigned.
- UTP + Uridine -> UDP + UMP in the cytosol. UTP:uridine 5'-phosphotransferase (EC 2.7.1.48), no gene assigned.
- ATP + UMP <-> ADP + UDP in the cytosol. ATP:nucleoside-phosphate phosphotransferase (EC 2.7.4.4, 2.7.4.14, 2.7.4.22, 2.7.4.-), no gene assigned.
- H2O + UMP -> Phosphate + H+ + Uridine in the cytosol. Uridine 5'-monophosphate phosphohydrolase (EC 3.1.3.5, 3.1.3.5), no gene assigned.
- ATP + Uridine -> ADP + UMP in the cytosol. ATP:uridine 5'-phosphotransferase (EC 2.7.1.48), no gene assigned.
- H+ + Orotidylic acid <-> CO2 + UMP in the cytosol. Orotidine-5'-phosphate carboxy-lyase (EC 4.1.1.23), no gene assigned.
- GTP + Uridine -> GDP + UMP in the cytosol. GTP:uridine 5'-phosphotransferase (EC 2.7.1.48), no gene assigned.
- ITP + Uridine -> IDP + UMP in the cytosol. ITP:uridine 5'-phosphotransferase (EC 2.7.1.48), no gene assigned.
- Phosphate + H+ + Uridine <-> Uracil + Ribose 1-phosphate in the cytosol. Uridine:orthophosphate ribosyltransferase (EC 2.4.2.2, 2.4.2.3), no gene assigned.
- Uracil + PRPP -> PPi + UMP in the cytosol. UMP:pyrophosphate phosphoribosyltransferase (EC 2.4.2.9), no gene assigned.
- Phosphate + H+ + Deoxyuridine <-> Uracil + deoxyribose-1-phosphate in the cytosol. deoxyuridine:orthophosphate 2-deoxy-D-ribosyltransferase (EC 2.4.2.1, 2.4.2.4, 2.4.2.23, 2.4.2.2), no gene assigned.
- Phosphate + H+ + Thymidine <-> Thymine + deoxyribose-1-phosphate in the cytosol. Thymidine:orthophosphate deoxyribosyltransferase (EC 2.4.2.4), no gene assigned.
- Phosphate + H+ + Cytidine <-> Cytosine + Ribose 1-phosphate in the cytosol. Cytidine:orthophosphate alpha-D-ribosyltransferase (EC 2.4.2.2), no gene assigned.
- H2O + CMP <-> ribose-5-phosphate + Cytosine in the cytosol. Cytidine-5'-monophosphate phosphoribo(deoxyribo)hydrolase (EC 3.2.2.10), no gene assigned.
- dGTP + Uridine -> UMP + dGDP in the cytosol. dGTP:uridine 5'-phosphotransferase (EC 2.7.1.48), no gene assigned.
- Uridine + dUTP -> UMP + dUDP in the cytosol. dUTP:uridine 5'-phosphotransferase (EC 2.7.1.48), no gene assigned.
- ATP + dUMP <-> ADP + dUDP in the cytosol. ATP:dTMP phosphotransferase (EC 2.7.4.4, 2.7.4.9), no gene assigned.
- ATP + dUDP <-> ADP + dUTP in the cytosol. ATP:nucleoside-diphosphate phosphatransferase (EC 2.7.4.6), no gene assigned.
- H2O + dUTP -> PPi + dUMP in the cytosol. dUTP nucleotidohydrolase (EC 3.6.1.19, 3.6.1.23), no gene assigned.
- H2O + dUMP -> Phosphate + H+ + Deoxyuridine in the cytosol. 5'-nucleotidase (dUMP) (EC 3.1.3.5, 3.1.3.5), no gene assigned.
- ATP + Deoxyuridine -> ADP + dUMP in the cytosol. ATP:deoxyuridine 5'-phosphotransferase (EC 2.7.1.21), no gene assigned.
- dUTP + Cytidine -> CMP + dUDP in the cytosol. dUTP:cytidine 5'-phosphotransferase (EC 2.7.1.48), no gene assigned.
- UTP + trdrd -> H2O + dUTP + trdox in the cytosol. Ribonucleotide reductase: UTP (EC 1.17.4.2), no gene assigned.
- H2O + CMP -> Phosphate + H+ + Cytidine in the cytosol. Cytidine-5'-monophosphate phosphohydrolase (EC 3.1.3.5, 3.1.3.5), no gene assigned.
- ATP + Cytidine -> ADP + CMP in the cytosol. ATP:cytidine 5'-phosphotransferase (EC 2.7.1.48), no gene assigned.
- GTP + Cytidine -> GDP + CMP in the cytosol. GTP:cytidine 5'-phosphotransferase (EC 2.7.1.48), no gene assigned.
- ITP + Cytidine -> CMP + IDP in the cytosol. ITP:cytidine 5'-phosphotransferase (EC 2.7.1.48), no gene assigned.
- H2O + H+ + Cytidine -> NH3 + Uridine in the cytosol. Cytidine aminohydrolase (EC 3.5.4.5), no gene assigned.
- dGTP + Cytidine -> CMP + dGDP in the cytosol. dGTP:cytidine 5'-phosphotransferase (EC 2.7.1.48), no gene assigned.
- ATP + CMP <-> ADP + CDP in the cytosol. ATP:CMP phosphotransferase (EC 2.7.4.14), no gene assigned.
- H2O + 2 ATP + L-Glutamine + H2CO3 -> 2 ADP + Phosphate + L-Glutamate + H+ + Carbamoylphosphate in the cytosol. Carbon-dioxide:L-glutamine amido-ligase (ADP-forming, (EC 6.3.5.5), no gene assigned.
- L-Aspartate + Carbamoylphosphate -> Phosphate + 2 H+ + N-Carbamoyl-L-aspartate in the cytosol. Carbamoyl-phosphate:L-aspartate carbamoyltransferase (EC 2.1.3.2), no gene assigned.
- H2O + S-Dihydroorotate <-> H+ + N-Carbamoyl-L-aspartate in the cytosol. (S)-Dihydroorotate amidohydrolase (EC 3.5.2.3), no gene assigned.
- H2O + 2 H+ + 3-Ureidopropanoate -> CO2 + NH3 + beta-Alanine in the cytosol. N-Carbamoyl-beta-alanine amidohydrolase (EC 3.5.1.6), no gene assigned.
- NADH + H+ + Orotate -> NAD + S-Dihydroorotate in the cytosol. (S)-Dihydroorotate:(acceptor) oxidoreductase (EC 1.3.1.14, 1.3.99.11, 1.3.3.2), no gene assigned.
- PRPP + Orotate -> PPi + Orotidylic acid in the cytosol. Orotidine-5'-phosphate:pyrophosphate phosphoribosyltransferase (EC 2.4.2.10), no gene assigned.
- ATP + dTMP <-> ADP + dTDP in the cytosol. ATP:dTMP phosphotransferase (EC 2.7.4.12, 2.7.4.9), no gene assigned.
- H2O + H+ + Deoxycytidine -> NH3 + Deoxyuridine in the cytosol. Deoxycytidine aminohydrolase (EC 3.5.4.14, 3.5.4.5), no gene assigned.
- ATP + Pseudouridine -> ADP + Pseudouridine 5'-phosphate in the cytosol. ATP:pseudouridine 5'-phosphotransferase (EC 2.7.1.83), no gene assigned.
- H2O + 2 H+ + 3-Ureidoisobutyrate -> CO2 + NH3 + 3-Aminoisobutanoate in the cytosol. 3-Ureidoisobutyrate amidohydrolase (EC 3.5.1.6), no gene assigned.
- NADP + trdrd -> NADPH + H+ + trdox in the cytosol. TRDR (EC 1.6.4.5, 1.8.1.9), no gene assigned.
- UDP + trdrd -> H2O + dUDP + trdox in the cytosol. 2'-Deoxyuridine 5'-diphosphate:oxidized-thioredoxin (EC 1.17.4.1), no gene assigned.

Subsystem: Pyrimidine metabolism